Galactose metabolism in Cohnella phaseoli

Class: Carbohydrate metabolism. Proteins placed by automatic annotation (unreviewed entries).

Member: galactokinase (EC 2.7.1.6). Genes: galK (DFP98_13949, A0A3D9I481)
  alpha-D-galactose + ATP = alpha-D-galactose 1-phosphate + ADP + H(+) [RHEA:13553]
Member: UDP-glucose--hexose-1-phosphate uridylyltransferase (EC 2.7.7.12). Genes: galT (DFP98_13947, A0A3D9I4J8)
  alpha-D-galactose 1-phosphate + UDP-alpha-D-glucose = alpha-D-glucose 1-phosphate + UDP-alpha-D-galactose [RHEA:13989]
Member: UDP-glucose 4-epimerase (EC 5.1.3.2). Genes: DFP98_13948 (A0A3D9I4B5)
  UDP-alpha-D-glucose = UDP-alpha-D-galactose [RHEA:22168]
